Polyketide sugar unit biosynthesis - Geobacter pickeringii
KEGG pathway gpi00523
Organism: Geobacter pickeringii (Prokaryotes > Bacteria > Thermodesulfobacteriota > Geobacter)
Derived from the reference map by orthology, which does not show that the pathway is active here.
Class: Metabolism > Metabolism of terpenoids and polyketides

dTDP-L-Rha biosynthesis, Glc-1P => dTDP-L-Rha (module M00793, complete in this genome):
1) D-Glucose 1-phosphate => dTDP-glucose. dTTP + D-Glucose 1-phosphate <=> Diphosphate + dTDP-glucose (R02328, EC 2.7.7.24). Catalysed by glucose-1-phosphate thymidylyltransferase: GPICK_05295.
2) dTDP-glucose => dTDP-4-oxo-6-deoxy-D-glucose. dTDP-glucose <=> dTDP-4-oxo-6-deoxy-D-glucose + H2O (R06513, EC 4.2.1.46). Catalysed by dTDP-glucose 4,6-dehydratase: GPICK_11740.
3) dTDP-4-oxo-6-deoxy-D-glucose <=> dTDP-4-dehydro-beta-L-rhamnose (R06514, EC 5.1.3.13). Catalysed by dTDP-4-dehydrorhamnose 3,5-epimerase: GPICK_05300, GPICK_13260.
4) dTDP-4-dehydro-beta-L-rhamnose => dTDP-L-rhamnose. dTDP-L-rhamnose + NADP+ <=> dTDP-4-dehydro-beta-L-rhamnose + NADPH + H+ (R02777, EC 1.1.1.133). Catalysed by dTDP-4-dehydrorhamnose reductase: GPICK_11735, GPICK_13255.

Compounds on the reference map, across all species:
D-Glucose 1-phosphate; dTDP-4-dehydro-beta-L-rhamnose; dTDP-glucose; dTDP-6-deoxy-beta-L-talose; dTDP-L-rhamnose; dTDP-4-amino-4,6-dideoxy-D-glucose; dTDP-D-glucuronate; dTDP-3,4-dioxo-2,6-dideoxy-D-glucose; dTDP-D-fucose; dTDP-4-dimethylamino-4,6-dideoxy-5-C-methyl-D-allose; dTDP-4-oxo-5-C-methyl-L-rhamnose; dTDP-4-amino-4,6-dideoxy-5-C-methyl-D-allose; dTDP-4-oxo-6-deoxy-D-glucose; dTDP-3-oxo-6-deoxy-D-glucose; dTDP-3-oxo-4,6-dideoxy-D-glucose; dTDP-3-amino-3,4,6-trideoxy-D-glucose; dTDP-D-desosamine; dTDP-6-deoxy-D-allose; dTDP-3-methyl-4-oxo-2,6-dideoxy-L-allose; dTDP-L-mycarose; Maltol; dTDP-L-megosamine; dTDP-L-olivose; dTDP-L-oleandrose; dTDP-4-oxo-2,6-dideoxy-D-glucose; dTDP-3-amino-3,6-dideoxy-D-glucose; dTDP-4-oxo-6-deoxy-D-allose; dTDP-4-oxo-2,6-dideoxy-L-mannose; dTDP-4-oxo-2,6-dideoxy-D-allose; dTDP-D-mycaminose; dTDP-3-amino-2,3,6-trideoxy-4-keto-D-glucose; dTDP-5-dimethyl-L-lyxose; dTDP-3-oxo-2,6-dideoxy-D-glucose; dTDP-2,6-dideoxy-D-kanosamine; dTDP-D-angolosamine; dTDP-4-oxo-2,3,6-trideoxy-D-glucose; dTDP-4-amino-2,3,4,6-tetradeoxy-D-glucose; dTDP-D-forosamine; dTDP-3-methyl-4-oxo-2,6-dideoxy-D-glucose; dTDP-3-amino-3,6-dideoxy-alpha-D-galactopyranose; dTDP-3-dimethylamino-3,6-dideoxy-alpha-D-galactopyranose; dTDP-3-dehydro-6-deoxy-alpha-D-galactopyranose; dTDP-3-acetamido-3,6-dideoxy-alpha-D-galactopyranose; dTDP-alpha-D-fucofuranose; dTDP-3-O-methyl-4-oxo-2,6-dideoxy-L-mannose; dTDP-3-N,N-dimethylamino-2,3,6-trideoxy-4-keto-D-glucose; dTDP-3-N,N-dimethylamino-4-oxo-2,3,6-trideoxy-L-allose; dTDP-4-hydroxyamino-4,6-dideoxy-alpha-D-glucose; dTDP-4-deoxy-4-thio-alpha-D-digitoxose; dTDP-3-O-methyl-beta-L-rhamnose; dTDP-4-oxo-alpha-D-xylose; dTDP-4-oxo-2-deoxy-alpha-D-pentos-2-ene; dTDP-4-oxo-2-deoxy-beta-L-xylose; dTDP-4-amino-2,4-dideoxy-beta-L-xylose; dTDP-4-methylamino-2,4-dideoxy-beta-L-xylose; dTDP-4-ethylamino-3-O-methyl-2,4-dideoxy-L-threo-pentopyranose; dTDP-3-methyl-4-oxo-alpha-D-ribopyranose; dTDP-madurosamine

Modules complete in this genome:
dTDP-L-Rha biosynthesis, Glc-1P => dTDP-L-Rha (M00793)

Related pathways:
Novobiocin biosynthesis; Amino sugar and nucleotide sugar metabolism; Streptomycin biosynthesis
